EMBL GEMs Wenxinia marina DSM 24838: Citric Acid Cycle
Organism: Wenxinia marina DSM 24838
9 reactions and 10 genes.
The model file names no subsystems; reactions are grouped by the subsystem or pathway that their identifiers have in BiGG, VMH, KEGG or MetaCyc, so a group may be only a fragment of its pathway.

1. Oxoglutarate dehydrogenase (dihydrolipoamide S-succinyltransferase) (AKGDb), EC 2.3.1.61
   CoA + S Succinyldihydrolipoamide -> Succinyl-CoA + Dihydrolipoamide  (cytosol)
   Genes: WP_026198569.1

2. Succinyl-CoA synthetase (ADP-forming) (SUCOAS), EC 6.2.1.5
   ATP + CoA + Succinate <-> ADP + Phosphate + Succinyl-CoA  (cytosol)
   Genes: (WP_018303108.1 and WP_018304231.1) or (WP_018304231.1 and WP_018304234.1)

3. Fumarase (FUM), EC 4.2.1.2
   Fumarate + H2O <-> L-Malate  (cytosol)
   Genes: WP_018303686.1

4. Malate dehydrogenase (MDH), EC 1.1.1.37
   L-Malate + NAD+ <-> H+ + NADH + Oxaloacetate  (cytosol)
   Genes: WP_018304236.1

5. Citrate synthase (CS), EC 2.3.3.3
   Acetyl-CoA + H2O + Oxaloacetate -> Citrate + CoA + H+  (cytosol)
   Genes: WP_018301565.1

6. Aconitase (ACONT), EC 4.2.1.3
   Citrate <-> Isocitrate  (cytosol)
   Genes: WP_018301600.1

7. Aconitase (half-reaction B, Isocitrate hydro-lyase) (ACONTb), EC 4.2.1.3
   Cis-Aconitate + H2O <-> Isocitrate  (cytosol)
   Genes: WP_018301600.1

8. Isocitrate dehydrogenase (NADP) (ICDHyr), EC 1.1.1.42
   Isocitrate + NADP+ <-> 2-Oxoglutarate + CO2 + NADPH  (cytosol)
   Genes: WP_018301410.1 or WP_018301411.1

9. Aconitase (half-reaction A, Citrate hydro-lyase) (ACONTa), EC 4.2.1.3
   Citrate <-> Cis-Aconitate + H2O  (cytosol)
   Genes: WP_018301600.1

Genes: WP_018301600.1, WP_026198569.1, WP_018301565.1, WP_018303686.1, WP_018301410.1, WP_018301411.1, WP_018304236.1, WP_018303108.1, WP_018304231.1, WP_018304234.1